Pathway: Hedgehog signaling pathway - Mesitornis unicolor (brown roatelo)
KEGG pathway mui04340
Organism: Mesitornis unicolor (brown roatelo) (Eukaryotes > Animals > Birds > other Neoaves)
Projected from a reference pathway through KEGG orthologs, so not all of it need apply to this organism.
Class: Environmental Information Processing > Signal transduction

## Interactions and regulation (reference wiring, genes placed by orthology)
  PTCH1 inhibits SMO.
  GPR161 activates 3',5'-Cyclic AMP.
  3',5'-Cyclic AMP activates 104548588 [PKA].
  104548588 [PKA] binds CSNK1D group (CSNK1D, CSNK1E, 104537542 [CSNK1A], 104544448 [CSNK1G], 104537726 [CSNK1G], 104538691 [CSNK1G]) and 104538329 [GSK3B].
  104548588 [PKA] activates GLI1/GLI2/GLI3 by phosphorylation.
  GLI1/GLI2/GLI3 binds SUFU and KIF7.
  104543832 [IHH]/104543173 [SHH] binds DISP1.
  IQCE binds the complex of EFCAB7 + EVC/EVC2.
  The complex of 104547197 [ARRB] + KIF3A activates GLI1/GLI2/GLI3.
  KIF3A binds 104547197 [ARRB].
  104547197 [ARRB] binds GPR161.
  HHIP inhibits 104543832 [IHH]/104543173 [SHH].
  104543832 [IHH]/104543173 [SHH] activates PTCH1 and LRP2/BOC.
  PTCH1 binds LRP2/BOC.
  MGRN1 inhibits SMO.
  MOSMO inhibits SMO.
  EVC/EVC2 binds SMO.
  SMO inhibits 104548588 [PKA].
  SMO binds 104547197 [ARRB].
  104545003 [ADRBK] binds CSNK1D group.
  104545003 [ADRBK] activates SMO.
  CSNK1D group activates SMO by phosphorylation.
  GLI1/GLI2/GLI3 represses expression of GLI1/GLI2/GLI3, PTCH1, HHIP, CCND1 and BCL2.
  104547417 [CUL1] binds FBXW11/BTRC.
  The complex of 104547417 [CUL1] + FBXW11/BTRC ubiquitinates GLI1/GLI2/GLI3.
  SMURF2/SMURF1 ubiquitinates PTCH1.
  The complex of 104533984 [CUL3] + SPOP/SPOPL ubiquitinates SUFU.
  104533984 [CUL3] binds SPOP/SPOPL.
  The complex of SPOP/SPOPL + 104533984 [CUL3] ubiquitinates GLI1/GLI2/GLI3.
  GLI1/GLI2/GLI3 induces expression of GLI1/GLI2/GLI3, PTCH1, HHIP, CCND1 and BCL2.

## Genes
  PTCH1 (104533453): LOW QUALITY PROTEIN: protein patched homolog 1 [K06225]
  SMO (104543220): smoothened homolog [K06226]
  GPR161 (104545708): G-protein coupled receptor 161 [K08439]
  104548588: cAMP-dependent protein kinase catalytic subunit beta isoform X1 [K04345; EC 2.7.11.11]
  104537542: casein kinase I isoform alpha isoform X1 [K08957; EC 2.7.11.1]
  104544448: casein kinase I isoform gamma-1 isoform X1 [K08958; EC 2.7.11.1]
  104537726: casein kinase I isoform gamma-2-like [K08958; EC 2.7.11.1]
  104538691: casein kinase I isoform gamma-3-like [K08958; EC 2.7.11.1]
  CSNK1D (104543227): casein kinase I isoform delta isoform X1 [K08959; EC 2.7.11.1]
  CSNK1E (104539113): casein kinase I isoform epsilon [K08960; EC 2.7.11.1]
  104538329: glycogen synthase kinase-3 beta [K03083; EC 2.7.11.26]
  GLI1 (104546436): LOW QUALITY PROTEIN: zinc finger protein GLI1 [K16797]
  GLI2 (104546917): LOW QUALITY PROTEIN: zinc finger protein GLI2 [K16798]
  GLI3 (104547183): transcriptional activator GLI3 [K06230]
  SUFU (104536815): suppressor of fused homolog [K06229]
  KIF7 (104536055): LOW QUALITY PROTEIN: kinesin-like protein KIF7 [K18806]
  HHIP (104535060): hedgehog-interacting protein [K06231]
  CCND1 (104535334): G1/S-specific cyclin-D1 [K04503]
  BCL2 (104537605): apoptosis regulator Bcl-2 [K02161]
  104547417: cullin-1 [K03347]
  FBXW11 (104544573): F-box/WD repeat-containing protein 11 [K03362]
  BTRC (104540966): F-box/WD repeat-containing protein 1A [K03362]
  HHAT (104536125): protein-cysteine N-palmitoyltransferase HHAT [K24678; EC 2.3.1.-]
  104543173: LOW QUALITY PROTEIN: sonic hedgehog protein-like [K11988]
  104543832: indian hedgehog protein-like [K11989]
  DISP1 (104548264): protein dispatched homolog 1 [K24680]
  SCUBE2 (104536886): signal peptide, CUB and EGF-like domain-containing protein 2 [K24706]
  BOC (104536036): brother of CDO [K20020]
  LRP2 (104547134): low-density lipoprotein receptor-related protein 2 [K06233]
  MOSMO (104539074): uncharacterized protein C16orf52 homolog [K23663]
  MGRN1 (104534280): E3 ubiquitin-protein ligase MGRN1 [K10604; EC 2.3.2.27]
  SMURF2 (104539221): E3 ubiquitin-protein ligase SMURF2 [K04678; EC 2.3.2.26]
  SMURF1 (104534219): E3 ubiquitin-protein ligase SMURF1 [K04678; EC 2.3.2.26]
  104545003: beta-adrenergic receptor kinase 2 [K00910; EC 2.7.11.15]
  EVC (104542967): ellis-van Creveld syndrome protein [K19605]
  EVC2 (104542897): LOW QUALITY PROTEIN: limbin [K19608]
  EFCAB7 (104540548): EF-hand calcium-binding domain-containing protein 7 [K23852]
  IQCE (104536381): IQ domain-containing protein E [K24677]
  104547197: beta-arrestin-1-like [K04439]
  KIF3A (104542831): kinesin-like protein KIF3A [K10394]
  104533984: cullin-3 [K03869]
  SPOP (104539305): speckle-type POZ protein [K10523]
  SPOPL (104534963): speckle-type POZ protein-like isoform X1 [K10523]
